Styrene degradation - Flavobacterium kingsejongi
KEGG pathway fki00643
Organism: Flavobacterium kingsejongi (Prokaryotes > Bacteria > Bacteroidota > Flavobacterium)
The steps and any description are KEGG's general ones. This genome's genes are matched to them by orthology.
Class: Metabolism > Xenobiotics biodegradation and metabolism

Reactions:
  Homogentisate => 4-Maleylacetoacetate. Homogentisate + Oxygen <=> 4-Maleylacetoacetate (R02519, EC 1.13.11.5). Catalysed by homogentisate 1,2-dioxygenase: FK004_03540.
  4-Fumarylacetoacetate => Fumarate + Acetoacetate. Acetoacetate + Fumarate <=> 4-Fumarylacetoacetate + H2O (R01364, EC 3.7.1.2). Catalysed by fumarylacetoacetase: FK004_15255.
